A KEGG organism pathway
Organism: Rhodamnia argentea (silver malletwood) (Eukaryotes > Plants > Eudicots > Myrtle family)
Genes are placed on KEGG's reference pathway by orthology. The organism may not use every step.

Reaction sequence 1
Step 1: Sulfate <=> Adenylyl sulfate. ATP + Sulfate <=> Diphosphate + Adenylyl sulfate (R00529, EC 2.7.7.4). Catalysed by 3'-phosphoadenosine 5'-phosphosulfate synthase: 115738569, 115750292.
Step 2: Adenylyl sulfate => Sulfite. AMP + Sulfite + Glutathione disulfide <=> Adenylyl sulfate + 2 Glutathione (R05717, EC 1.8.4.9). Catalysed by adenylyl-sulfate reductase (glutathione): 115742949.
Step 3: Sulfite <=> Hydrogen sulfide. Hydrogen sulfide + 6 Oxidized ferredoxin + 3 H2O <=> Sulfite + 6 Reduced ferredoxin + 6 H+ (R00859, EC 1.8.7.1). Catalysed by sulfite reductase (ferredoxin): 115734258.

Reaction sequence 2
Step 1: L-Serine => O-Acetyl-L-serine. L-Serine + Acetyl-CoA <=> O-Acetyl-L-serine + CoA (R00586, EC 2.3.1.30). Catalysed by serine O-acetyltransferase: 115730404, 115736228, 115740623, 115744791.
Step 2: O-Acetyl-L-serine + Hydrogen sulfide => L-Cysteine. O-Acetyl-L-serine + Hydrogen sulfide <=> L-Cysteine + Acetate (R00897, EC 2.5.1.47). Catalysed by cysteine synthase: 115732154, 115734224, 115739036, 115748888, 115750318, 125312567; L-3-cyanoalanine synthase/ cysteine synthase: 115729360.

Further reactions
* Adenylyl sulfate => 3'-Phosphoadenylyl sulfate. ATP + Adenylyl sulfate <=> ADP + 3'-Phosphoadenylyl sulfate (R00509, EC 2.7.1.25). Catalysed by adenylylsulfate kinase: 115730560, 115747034; 3'-phosphoadenosine 5'-phosphosulfate synthase: 115738569, 115750292.
* Sulfate <=> Adenylyl sulfate. ADP + Sulfate <=> Orthophosphate + Adenylyl sulfate (R00530, EC 2.7.7.5). Catalysed by sulfate adenylyltransferase (ADP) / adenylylsulfatase: 115746546.
* Adenylyl sulfate => Sulfate. Adenylyl sulfate + H2O <=> AMP + Sulfate (R00531, EC 3.6.2.1). Catalysed by sulfate adenylyltransferase (ADP) / adenylylsulfatase: 115746546.
* 3'-Phosphoadenylyl sulfate => Adenylyl sulfate. 3'-Phosphoadenylyl sulfate + H2O <=> Adenylyl sulfate + Orthophosphate (R00508, EC 3.1.3.7). Catalysed by 3'(2'), 5'-bisphosphate nucleotidase: 115727308, 115754774, 115756909; 3'(2'), 5'-bisphosphate nucleotidase / inositol polyphosphate 1-phosphatase: 115750480, 115750483.
* Sulfite => Sulfate. Sulfite + Oxygen + H2O <=> Sulfate + Hydrogen peroxide (R00533, EC 1.8.3.1). Catalysed by sulfite oxidase: 115741275.
* S-Sulfanylglutathione => Sulfite. S-Sulfanylglutathione + Oxygen + H2O <=> Glutathione + Sulfite (R08678, EC 1.13.11.18). Catalysed by sulfur dioxygenase: 115731263, 115756471.
* Methanethiol => Hydrogen sulfide. Methanethiol + Oxygen + H2O <=> Hydrogen sulfide + Formaldehyde + Hydrogen peroxide (R01851, EC 1.8.3.4). Catalysed by methanethiol oxidase: 115757230.
* Thiosulfate => Sulfite. Thiosulfate + Cyanide ion <=> Sulfite + Thiocyanate (R01931, EC 2.8.1.1). Catalysed by thiosulfate/3-mercaptopyruvate sulfurtransferase: 115736561.

The pathway described above: Sulfur metabolism - Rhodamnia argentea (silver malletwood)
KEGG pathway rarg00920
Class: Metabolism > Energy metabolism

Modules complete in this genome
* Cysteine biosynthesis, serine => cysteine (M00021)
* Assimilatory sulfate reduction, plants, sulfate => H2S (M00987)
